Pathway: Phenylalanine, tyrosine and tryptophan biosynthesis - Lutra lutra (Eurasian river otter)
KEGG pathway llv00400
Organism: Lutra lutra (Eurasian river otter) (Eukaryotes > Animals > Mammals > Carnivora)
The steps and any description are KEGG's general ones. This genome's genes are matched to them by orthology.
Class: Metabolism > Amino acid metabolism

Reactions:
* Phenylpyruvate <=> L-Phenylalanine. L-Phenylalanine + 2-Oxoglutarate <=> Phenylpyruvate + L-Glutamate (R00694, EC 2.6.1.1, 2.6.1.5). Catalysed by tyrosine aminotransferase: TAT (125088810); aspartate aminotransferase, cytoplasmic: GOT1 (125084812), GOT1L1 (125092746); aspartate aminotransferase, mitochondrial: GOT2 (125089381).
* 3-(4-Hydroxyphenyl)pyruvate <=> L-Tyrosine. L-Tyrosine + 2-Oxoglutarate <=> 3-(4-Hydroxyphenyl)pyruvate + L-Glutamate (R00734, EC 2.6.1.1, 2.6.1.5). Catalysed by tyrosine aminotransferase: TAT; aspartate aminotransferase, cytoplasmic: GOT1, GOT1L1; aspartate aminotransferase, mitochondrial: GOT2.
* L-Phenylalanine => Phenylpyruvate. L-Phenylalanine + H2O + Oxygen <=> Phenylpyruvate + Ammonia + Hydrogen peroxide (R00689, EC 1.4.3.2). Catalysed by L-amino-acid oxidase: IL4I1 (125089747), 125098760.
* L-Phenylalanine => L-Tyrosine. Tetrahydrobiopterin + L-Phenylalanine + Oxygen <=> Dihydrobiopterin + L-Tyrosine + H2O (R01795, EC 1.14.16.1). Catalysed by phenylalanine-4-hydroxylase: PAH (125107396).
* L-Tyrosine => 3-(4-Hydroxyphenyl)pyruvate. L-Tyrosine + H2O + Oxygen <=> 3-(4-Hydroxyphenyl)pyruvate + Ammonia + Hydrogen peroxide (R00729, EC 1.4.3.2). Catalysed by L-amino-acid oxidase: IL4I1, 125098760.
